A KEGG organism pathway
Organism: Streptococcus zhangguiae (Prokaryotes > Bacteria > Bacilli > Streptococcus)
The steps and any description are KEGG's general ones. This genome's genes are matched to them by orthology.
Only part of this genome's gene assignments is listed here.

Reaction sequence 1 (genes listed for only part of it)
1. D-Galactose => alpha-D-Galactose. Reaction R10619.
2. alpha-D-Galactose => alpha-D-Galactose 1-phosphate. Reaction R01092.
3. alpha-D-Galactose 1-phosphate + UDP-glucose <=> UDP-alpha-D-galactose + D-Glucose 1-phosphate. UDP-glucose + alpha-D-Galactose 1-phosphate <=> D-Glucose 1-phosphate + UDP-alpha-D-galactose (R00955, EC 2.7.7.12). Catalysed by UDPglucose--hexose-1-phosphate uridylyltransferase: galT (J5M87_08075).
4. UDP-alpha-D-galactose <=> UDP-glucose. UDP-glucose <=> UDP-alpha-D-galactose (R00291, EC 5.1.3.2). Catalysed by UDP-glucose 4-epimerase: galE (J5M87_05850).

Further reactions
D-Galactonate => 2-Dehydro-3-deoxy-D-galactonate. D-Galactonate <=> 2-Dehydro-3-deoxy-D-galactonate + H2O (R03033, EC 4.2.1.6). Catalysed by galactonate dehydratase: dgoD (J5M87_03935).
D-Tagatose 6-phosphate <=> D-Tagatose 1,6-bisphosphate. D-Tagatose 6-phosphate + ATP <=> D-Tagatose 1,6-bisphosphate + ADP (R03236, EC 2.7.1.11). Catalysed by 6-phosphofructokinase 1: pfkA (J5M87_05750).
D-Tagatose 1,6-bisphosphate <=> Glycerone phosphate + D-Glyceraldehyde 3-phosphate (R01069, EC 4.1.2.40). Catalysed by tagatose 1,6-diphosphate aldolase: lacD (J5M87_01530), lacD (J5M87_04635).
D-Tagatose 6-phosphate <=> D-Tagatose 1,6-bisphosphate. CTP + D-Tagatose 6-phosphate <=> CDP + D-Tagatose 1,6-bisphosphate (R03237, EC 2.7.1.11). Catalysed by 6-phosphofructokinase 1: pfkA.
D-Tagatose 6-phosphate <=> D-Tagatose 1,6-bisphosphate. UTP + D-Tagatose 6-phosphate <=> UDP + D-Tagatose 1,6-bisphosphate (R03238, EC 2.7.1.11). Catalysed by 6-phosphofructokinase 1: pfkA.
D-Tagatose 6-phosphate <=> D-Tagatose 1,6-bisphosphate. ITP + D-Tagatose 6-phosphate <=> IDP + D-Tagatose 1,6-bisphosphate (R03239, EC 2.7.1.11). Catalysed by 6-phosphofructokinase 1: pfkA.
Lactose => Lactose 6'-phosphate. Protein N(pi)-phospho-L-histidine + Lactose <=> Protein histidine + Lactose 6'-phosphate (R04393, EC 2.7.1.207). Catalysed by lactose PTS system EIICB component: J5M87_04650.
Lactose 6'-phosphate => D-Galactose 6-phosphate. Lactose 6'-phosphate + H2O <=> beta-D-Glucose + D-Galactose 6-phosphate (R03256, EC 3.2.1.85). Catalysed by 6-phospho-beta-galactosidase: lacG (J5M87_04655).
D-Galactose 6-phosphate <=> D-Tagatose 6-phosphate (R03240, EC 5.3.1.26). Catalysed by galactose-6-phosphate isomerase: lacA (J5M87_04625), lacB (J5M87_04630).
Sucrose => D-Glucose + D-Fructose. Sucrose + H2O <=> D-Fructose + D-Glucose (R00801, EC 3.2.1.26). Catalysed by beta-fructofuranosidase: J5M87_01415.
Raffinose => Melibiose. Raffinose + H2O <=> Melibiose + D-Fructose (R02410, EC 3.2.1.26). Catalysed by beta-fructofuranosidase: J5M87_01415.
Stachyose => D-Gal alpha 1->6D-Gal alpha 1->6D-Glucose. Stachyose + H2O <=> D-Gal alpha 1->6D-Gal alpha 1->6D-Glucose + D-Fructose (R03635, EC 3.2.1.26). Catalysed by beta-fructofuranosidase: J5M87_01415.
D-Glucose 1-phosphate <=> UDP-glucose. UTP + D-Glucose 1-phosphate <=> Diphosphate + UDP-glucose (R00289, EC 2.7.7.9). Catalysed by UTP--glucose-1-phosphate uridylyltransferase: galU (J5M87_09175).

Name of this pathway: Galactose metabolism - Streptococcus zhangguiae
KEGG pathway szg00052
Class: Metabolism > Carbohydrate metabolism

Modules complete in this genome
Galactose degradation, Leloir pathway, galactose => alpha-D-glucose-1P (M00632)
UDP-Gal biosynthesis, Gal => UDP-Gal (M00554)
UDP-Galf biosynthesis, UDP-Glc => UDP-Galf (M01004)
